Organism: Carica papaya
Source: MapMan bin assignment (PLAZA 5.0)

Subgroup 1 (1):
Cpa.g.c36900.1

Subgroup 2 (1):
Cpa.g.sc77.102

Subgroup 3 (2):
Cpa.g.sc42.63, Cpa.g.sc42.62

Subgroup 4 (1):
Cpa.g.sc72.50

Subgroup 5 (1):
Cpa.g.sc213.7

Subgroup 6 (5):
Cpa.g.sc103.30, Cpa.g.sc103.33, Cpa.g.sc104.6, Cpa.g.sc37.94, Cpa.g.sc92.64

Subgroup 7 (2):
Cpa.g.sc131.37, Cpa.g.sc131.36

Subgroup 8 (3):
Cpa.g.sc103.36, Cpa.g.sc103.37, Cpa.g.sc85.1

Subgroup 9 (1):
Cpa.g.sc77.86

Subgroup 10 (2):
Cpa.g.sc148.35 Cpa.g.sc277.16

Subgroup 11 (1):
Cpa.g.sc46.148

Subgroup 12 (1):
Cpa.g.sc197.14

MapMan bin: Protein homeostasis > ubiquitin-proteasome system > ubiquitin-fold protein deconjugation > ubiquitin deconjugation > UBP deubiquitinase activities
Identifier: 19.2.3.1.1
Parent bin: Protein homeostasis > ubiquitin-proteasome system > ubiquitin-fold protein deconjugation > ubiquitin deconjugation
Child terms with annotated genes: Protein homeostasis > ubiquitin-proteasome system > ubiquitin-fold protein deconjugation > ubiquitin deconjugation > UBP deubiquitinase activities > deubiquitinase (UBP1-2) (1); Protein homeostasis > ubiquitin-proteasome system > ubiquitin-fold protein deconjugation > ubiquitin deconjugation > UBP deubiquitinase activities > deubiquitinase (UBP25) (1); Protein homeostasis > ubiquitin-proteasome system > ubiquitin-fold protein deconjugation > ubiquitin deconjugation > UBP deubiquitinase activities > deubiquitinase (UBP26) (2); Protein homeostasis > ubiquitin-proteasome system > ubiquitin-fold protein deconjugation > ubiquitin deconjugation > UBP deubiquitinase activities > deubiquitinase (UBP27) (1); Protein homeostasis > ubiquitin-proteasome system > ubiquitin-fold protein deconjugation > ubiquitin deconjugation > UBP deubiquitinase activities > deubiquitinase (UBP3-4) (1); Protein homeostasis > ubiquitin-proteasome system > ubiquitin-fold protein deconjugation > ubiquitin deconjugation > UBP deubiquitinase activities > deubiquitinase (UBP5/8-11) (5); Protein homeostasis > ubiquitin-proteasome system > ubiquitin-fold protein deconjugation > ubiquitin deconjugation > UBP deubiquitinase activities > deubiquitinase (UBP6-7) (2); Protein homeostasis > ubiquitin-proteasome system > ubiquitin-fold protein deconjugation > ubiquitin deconjugation > UBP deubiquitinase activities > deubiquitinase (UBP12-13) (3); Protein homeostasis > ubiquitin-proteasome system > ubiquitin-fold protein deconjugation > ubiquitin deconjugation > UBP deubiquitinase activities > deubiquitinase (UBP15-21) (1); Protein homeostasis > ubiquitin-proteasome system > ubiquitin-fold protein deconjugation > ubiquitin deconjugation > UBP deubiquitinase activities > deubiquitinase (UBP22) (2); Protein homeostasis > ubiquitin-proteasome system > ubiquitin-fold protein deconjugation > ubiquitin deconjugation > UBP deubiquitinase activities > deubiquitinase (UBP23) (1); Protein homeostasis > ubiquitin-proteasome system > ubiquitin-fold protein deconjugation > ubiquitin deconjugation > UBP deubiquitinase activities > deubiquitinase (UBP24) (1)
